One subsystem of Gut microbiome atlas model msp_0594, a genome-scale metabolic model of Phascolarctobacterium sp. CAG:266 (metagenomic species pangenome msp_0594): 3 reactions.
The model file names no subsystems; reactions are grouped by the subsystem or pathway that their identifiers have in BiGG, VMH, KEGG or MetaCyc, so a group may be only a fragment of its pathway.

- H2O + 3-phosphoadenylylsulfate => Phosphate + H+ + APS in the cytosol. 3'-Phospho-5'-adenylyl sulfate 3'(2')-phosphohydrolase (EC 3.1.3.7), no gene assigned.
- H2O + O2 + S => H+ + Sulfite in the cytosol. Sulfur:oxygen oxidoreductase (EC 1.13.11.18), no gene assigned.
- O2 + FMNH2 + Alkanesulfonate => H2O + FMN + Sulfite + RCHO in the cytosol. alkanesulfonate, reduced-FMN:oxygen oxidoreductase (EC 1.14.14.5), no gene assigned.

Subsystem: Sulfur metabolism